Protoporphyrin-IX biosynthesis in Paracoccidioides brasiliensis

Class: Porphyrin-containing compound metabolism. Proteins placed by automatic annotation (unreviewed entries).

Sub-pathway: 5-aminolevulinate from glycine
Step 1 of 1: 5-aminolevulinate synthase (EC 2.3.1.37). Genes: PADG_02278 (C1G2B2)
  succinyl-CoA + glycine + H(+) = 5-aminolevulinate + CO2 + CoA [RHEA:12921]

Sub-pathway: coproporphyrinogen-III from 5-aminolevulinate
Step 1 of 4: porphobilinogen synthase (EC 4.2.1.24). Genes: PADG_02384 (C1G2L8)
  2 5-aminolevulinate = porphobilinogen + 2 H2O + H(+) [RHEA:24064]
Step 2 of 4: hydroxymethylbilane synthase (EC 2.5.1.61). Genes: PADG_05564 (C1GE78)
  4 porphobilinogen + H2O = hydroxymethylbilane + 4 NH4(+) [RHEA:13185]
Step 4 of 4: uroporphyrinogen decarboxylase (EC 4.1.1.37). Genes: PADG_04032 (C1G9U6)
  uroporphyrinogen III + 4 H(+) = coproporphyrinogen III + 4 CO2 [RHEA:19865]
  uroporphyrinogen I + 4 H(+) = coproporphyrinogen I + 4 CO2 [RHEA:31239]

Sub-pathway: protoporphyrin-IX from protoporphyrinogen-IX
Step 1 of 1: protoporphyrinogen oxidase (EC 1.3.3.4). Genes: PADG_03697 (C1G8W1)
  protoporphyrinogen IX + 3 O2 = protoporphyrin IX + 3 H2O2 [RHEA:25576]

Not placed at a step:
Other members. Genes: PADG_04879 (C1GB78), PADG_08108 (C1GLH2)
